Fatty acid oxidation in Rattus norvegicus (part 1 of 3)
Subsystem of Rat-GEM, a genome-scale metabolic model of Rattus norvegicus, version 2.1.0. It holds 437 reactions and 72 genes.

- docosatetraenoylcarnitine [cytosol] <-> docosatetraenoylcarnitine [mitochondria]. Transport into the Mitochondria (Carnitine), encoded by Slc25a20.
- 2(S)-pristanal + H2O + NAD+ -> 2 H+ + NADH + (2S)-pristanic acid in the cytosol. Aldehyde Dehydrogenase (Pristanal, NAD) (EC 1.2.1.-), encoded by Aldh3a2. PMID 11591435, 8528251.
- ATP + CoA + (2S)-pristanic acid -> AMP + PPi + pristanoyl-CoA in the cytosol. fatty-acid-CoA ligase (EC 6.2.1.3), encoded by Slc27a2. PMID 11591435.
- eicosanoylcarnitine [cytosol] <-> eicosanoylcarnitine [mitochondria]. Transport into the Mitochondria (Carnitine), encoded by Slc25a20.
- L-palmitoylcarnitine [cytosol] <-> L-palmitoylcarnitine [mitochondria]. C160 Transport into the Mitochondria, encoded by Slc25a20. PMID 14598172.
- palmitoleoyl-carnitine [cytosol] <-> palmitoleoyl-carnitine [mitochondria]. C161 Transport into the Mitochondria (EC 2.3.1.21), encoded by Slc25a20.
- stearoylcarnitine [cytosol] <-> stearoylcarnitine [mitochondria]. C180 Transport into the Mitochondria, encoded by Slc25a20. PMID 14598172.
- arachidonyl-carnitine [cytosol] <-> arachidonyl-carnitine [mitochondria]. Arachidonic Acid Transport into the Mitochondria, encoded by Slc25a20. PMID 14598172.
- docosahexaenoylcarnitine [cytosol] <-> docosahexaenoylcarnitine [mitochondria]. C226 Transport into the Mitochondria, no gene assigned. PMID 14598172.
- (7Z,10Z,13Z,16Z,19Z)-docosapentaenoylcarnitine [cytosol] <-> (7Z,10Z,13Z,16Z,19Z)-docosapentaenoylcarnitine [mitochondria]. Transport into the Mitochondria (Carnitine), encoded by Slc25a20.
- (4Z,7Z,10Z,13Z,16Z)-docosapentaenoylcarnitine [cytosol] <-> (4Z,7Z,10Z,13Z,16Z)-docosapentaenoylcarnitine [mitochondria]. Transport into the Mitochondria (Carnitine) (EC 3.5.4.12), encoded by Slc25a20.
- eicosatrienoylcarnitine [cytosol] <-> eicosatrienoylcarnitine [mitochondria]. Transport into the Mitochondria (Carnitine), encoded by Slc25a20.
- 2,6-dimethylheptanoyl-carnitine [cytosol] <-> 2,6-dimethylheptanoyl-carnitine [mitochondria]. Transport of 2, 6 Dimethylheptanoyl Carnitine, Mitochondrial (EC 2.5.1.1), no gene assigned.
- 4,8-dimethylnonanoylcarnitine [cytosol] <-> 4,8-dimethylnonanoylcarnitine [mitochondria]. 4, 8 Dimethylnonanoyl Carnitine Transport, Mitochondrial (EC 2.3.1.21), no gene assigned. PMID 9299016, 9819701.
- (8Z,11Z,14Z,17Z)-eicosatetraenoylcarnitine [cytosol] <-> (8Z,11Z,14Z,17Z)-eicosatetraenoylcarnitine [mitochondria]. Transport of 8Z,11Z,14Z,17Z-Eicosatetraenoylcarnitine, Mitochondrial, encoded by Slc25a20.
- H2O + cis-tetradec-7-enoyl-[ACP] (N-C14:1) <-> (9E)-tetradecenoic acid + [ACP] + H+ in the cytosol. Fatty-Acyl-Acp Hydrolase (EC 3.1.2.14), encoded by Olah. PMID 9159116.
- H2O + cis-hexadec-9-enoyl-[ACP] (N-C16:1) <-> [ACP] + H+ + palmitolate in the cytosol. Fatty-Acyl-Acp Hydrolase (EC 3.1.2.14), encoded by Olah. PMID 9159116.
- H2O + Octadecanoyl-ACP (N-C18:0ACP) <-> [ACP] + H+ + stearate in the cytosol. Fatty-Acyl-Acp Hydrolase (EC 3.1.2.14), encoded by Olah. PMID 9159116.
- H2O + cis-octadec-11-enoyl-[ACP] (N-C18:1) <-> [ACP] + H+ + oleate in the cytosol. Fatty-Acyl-Acp Hydrolase (EC 3.1.2.14), encoded by Olah. PMID 9159116.
- H2O + linoleic acid ACP (all cis) <-> [ACP] + H+ + linoleate in the cytosol. Fatty-Acyl-Acp Hydrolase (EC 3.1.2.14), no gene assigned. PMID 9159116.
- H2O + linoelaidic acid ACP (all trans) <-> (6Z,9Z)-octadecadienoic acid + [ACP] + H+ in the cytosol. Fatty-Acyl-Acp Hydrolase (EC 3.1.2.14), no gene assigned. PMID 9159116.
- H2O + Octadecynoyl-ACP (N-C18:2ACP) <-> [ACP] + H+ + linoleate in the cytosol. Fatty-Acyl-Acp Hydrolase (EC 3.1.2.14), encoded by Olah. PMID 9159116.
- ATP + CoA + palmitolate -> (2E)-hexadecenoyl-CoA + AMP + PPi in the cytosol. Long-Chain-Fatty-Acid-Coa Ligase (EC 6.2.1.3), encoded by Acsl4 or Acsl3 or Acsbg2 or Slc27a2 or Acsl1 or Acsl6 or Acsl5. PMID 8584017.
- (2E)-hexadecenoyl-CoA + L-carnitine <-> CoA + hexadecenoylcarnitine(9) in the cytosol. Carnitine O-Palmitoyltransferase (EC 2.3.1.21), encoded by Cpt1a or Cpt1c or Cpt1b.
- hexadecenoylcarnitine(9) [cytosol] <-> hexadecenoylcarnitine(9) [mitochondria]. C161 Transport into the Mitochondria (EC 2.3.1.21), encoded by Slc25a20.
- CoA + hexadecenoylcarnitine(9) <-> (2E)-hexadecenoyl-CoA + L-carnitine in the mitochondria. C161 Transport into the Mitochondria (EC 2.3.1.21), encoded by Cpt2.
- (2E)-hexadecenoyl-CoA + 4 CoA + 3 FAD + 4 H2O + 4 NAD+ -> 4 acetyl-CoA + 3 FADH2 + 4 H+ + 4 NADH + octanoyl-CoA in the mitochondria. Beta Oxidation Fatty Acid (EC 4.2.1.74), encoded by Acadm or Acads.
- CoA + 3-oxo-cis-8-tetradecenoyl-CoA <-> acetyl-CoA + cis-6-dodecenoyl-CoA in the mitochondria. acetyl-CoA C-acyltransferase (EC 2.3.1.16), encoded by Hadha or Hadhb or Acaa2. PMID 10407780, 7775433.
- O2 + cis-6-dodecenoyl-CoA -> H2O2 + trans,cis-lauro-2,6-dienoyl-CoA in the mitochondria. acyl-CoA oxidase (EC 1.3.3.6), encoded by Acadvl or Acadl. PMID 11356164, 7775433.
- NADP+ + octanoyl-CoA <-> (2E)-octenoyl-CoA + H+ + NADPH in the mitochondria. trans-oct-2-enoyl-CoA reductase (EC 1.3.1.38), encoded by Mecr. PMID 12654921.
- NADP+ + palmitoyl-CoA <-> (2E)-hexadecenoyl-CoA + H+ + NADPH in the mitochondria. trans-hexadec-2-enoyl-CoA reductase (EC 1.3.1.38), encoded by Mecr. PMID 12654921.
- CoA + octadecenoylcarnitine(5) <-> L-carnitine + oleoyl-CoA in the mitochondria. Transport of octadecenoyl-CoA into Mitochondrial Matrix (EC 2.3.1.21), encoded by Cpt2. PMID 1528846, 1988962.
- (9E)-octadecenoylcarnitine + CoA <-> (2E)-octadecenoyl-CoA + L-carnitine in the mitochondria. Carnitine Transferase (EC 2.6.1.1), encoded by Cpt2.
- CoA + hexacosanoylcarnitine <-> hexacosanoyl-CoA + L-carnitine in the mitochondria. Carnitine Transferase (EC 2.3.1.21), encoded by Cpt2.
- CoA + tetracosanoylcarnitine <-> L-carnitine + tetracosanoyl-CoA in the mitochondria. Transport into the Mitochondria (Carnitine) (EC 2.3.1.21), encoded by Cpt2.
- CoA + Alpha-Linolenyl Carnitine <-> L-carnitine + linolenoyl-CoA in the mitochondria. Carnitine Transferase (EC 2.3.1.21), encoded by Cpt2.
- (15Z)-tetracosenoylcarnitine + CoA <-> (15Z)-tetracosenoyl-CoA + L-carnitine in the mitochondria. Carnitine Transferase (EC 2.1.1.28), encoded by Cpt2.
- (9Z,12Z,15Z,18Z,21Z)-tetracosapentaenoylcarnitine + CoA <-> (9Z,12Z,15Z,18Z,21Z)-tetracosapentaenoyl-CoA + L-carnitine in the mitochondria. Carnitine Transferase (EC 2.3.1.21), encoded by Cpt2.
- (6Z,9Z,12Z,15Z,18Z)-tetracosapentaenoylcarnitine + CoA <-> (6Z,9Z,12Z,15Z,18Z)-tetracosapentaenoyl-CoA + L-carnitine in the mitochondria. Carnitine Transferase (EC 2.3.1.21), encoded by Cpt2.
- (9Z,12Z,15Z,18Z)-tetracosatetraenoylcarnitine + CoA <-> (9Z,12Z,15Z,18Z)-tetracosatetraenoyl-CoA + L-carnitine in the mitochondria. Carnitine Transferase (EC 3.6.1.15), encoded by Cpt2.
- L-carnitine [mitochondria] + propanoyl-CoA [cytosol] <-> L-carnitine [cytosol] + propanoyl-CoA [mitochondria]. Active Transport, no gene assigned. PMID 12133002, 4475632, 5810070.
- L-carnitine + oleoyl-CoA <-> CoA + octadecenoylcarnitine(5) in the cytosol. Transport of octadecenoyl-CoA into Mitochondrial Matrix (EC 2.3.1.21), encoded by Cpt1a or Cpt1c or Cpt1b. PMID 1988962.
- octadecenoylcarnitine(5) [cytosol] <-> octadecenoylcarnitine(5) [mitochondria]. C181 Transport into the Mitochondria (EC 2.3.1.21), encoded by Slc25a20. PMID 14598172.
- (2E)-octadecenoyl-CoA + L-carnitine <-> (9E)-octadecenoylcarnitine + CoA in the cytosol. Carnitine O-Palmitoyltransferase (EC 2.3.1.21), encoded by Cpt1a or Cpt1c or Cpt1b.
- (9E)-octadecenoylcarnitine [cytosol] <-> (9E)-octadecenoylcarnitine [mitochondria]. Transport of (9E)-Octadecenoylcarnitine, Mitochondrial (EC 2.3.1.21), encoded by Slc25a20.
- L-carnitine + linolenoyl-CoA <-> CoA + Alpha-Linolenyl Carnitine in the cytosol. Carnitine O-Palmitoyltransferase (EC 2.3.1.21), encoded by Cpt1a or Cpt1b.
- Alpha-Linolenyl Carnitine [cytosol] <-> Alpha-Linolenyl Carnitine [mitochondria]. Transport into the Mitochondria (Carnitine), encoded by Slc25a20.
- decanoyl-CoA + L-carnitine <-> CoA + Decanoyl Carnitine in the cytosol. Production of Decanoylcarnitine (EC 2.3.1.21), encoded by Cpt1a or Cpt1b. PMID 18767270, 18075239.
- L-carnitine + decenoyl-CoA <-> CoA + Decenoyl Carnitine in the cytosol. Production of Decenoylcarnitine (EC 2.3.1.21), encoded by Cpt1a or Cpt1c or Cpt1b. PMID 7551818.
- L-carnitine + 2-trans-4-cis-decadienoyl-CoA <-> CoA + Decadienoyl Carnitine in the cytosol. Production of Decadienoylcarnitine (EC 2.3.1.21), encoded by Cpt1a or Cpt1c or Cpt1b. PMID 19578400.
- L-carnitine + sebacoyl-CoA <-> CoA + Sebacoyl Carnitine in the cytosol. Production of Sebacoylcarnitine (EC 2.3.1.21), encoded by Cpt1a or Cpt1c or Cpt1b. PMID 20173117.
- Sebacoyl Carnitine [peroxisome] <-> Sebacoyl Carnitine [cytosol]. Transport of Sebacoyl Carnitine into Cytosol, encoded by Slc25a20. PMID 18264800, 11001805, 10486279, 11257506.
- (S)-hydroxydecanoyl-CoA + L-carnitine <-> CoA + 3-Hydroxydecanoylcarnitine in the cytosol. Production of 3-Ohdecanoylcarnitinec (EC 2.3.1.21), encoded by Cpt1a or Cpt1c or Cpt1b. PMID 10657396, 15794660.
- (2E)-dodecenoyl-CoA + L-carnitine <-> CoA + Dodecenoyl Carnitine in the cytosol. Production of Dodecenoylcarnitine (EC 2.3.1.21), encoded by Cpt1a or Cpt1c or Cpt1b. PMID 18678604.
- (S)-3-hydroxydodecanoyl-CoA + L-carnitine <-> CoA + 3-Hydroxydodecanoylcarnitine in the cytosol. Production of 3-Ohdodecanoylcarnitinec (EC 2.3.1.21), encoded by Cpt1a or Cpt1c or Cpt1b. PMID 10657396, 15794660.
- L-carnitine + tetradecenoyl-CoA <-> CoA + Tetradecenoyl Carnitine in the cytosol. Production of Tetradecenoylcarnitine (EC 2.3.1.21), encoded by Cpt1a or Cpt1c or Cpt1b. PMID 19327992, 18670371, 15466478, 11433098.
- L-carnitine + 3-hydroxy tetradecenoyl-7-CoA <-> CoA + 3-Hydroxy Tetradecenoyl-7-Carnitine in the cytosol. Production of 3-Hydroxytetradecenoyl Carnitine (EC 2.3.1.21), encoded by Cpt1a or Cpt1c or Cpt1b. PMID 21281499.
- L-carnitine + tetradecadienoyl-CoA <-> CoA + Tetradecadienoyl Carnitine in the cytosol. Production of Tetradecadienoylcarnitine (EC 2.3.1.21), encoded by Cpt1a or Cpt1c or Cpt1b. PMID 11433098.
- L-carnitine + 3-hydroxy trans5,8tetradecadienoyl-CoA <-> CoA + 3-Hydroxy Trans5,8Tetradecadienoyl Carnitine in the cytosol. Production of 3-Hydroxytetradeca Dienoyl Carnitine (EC 2.3.1.21), encoded by Cpt1a or Cpt1c or Cpt1b. PMID 21281499.
- (S)-3-hydroxytetradecanoyl-CoA + L-carnitine <-> CoA + 3-Hydroxy-Tetradecanoyl Carnitine in the cytosol. Production of 3-Hydroxytetradecanoylcarnitine (EC 2.3.1.21), encoded by Cpt1a or Cpt1c or Cpt1b. PMID 15896654.
- L-carnitine + 3-hydroxyhexadecenoyl-CoA <-> CoA + 3-Hydroxyhexadecenoylcarnitine in the cytosol. Production of 3-Hydroxyhexadecenoylcarnitine (EC 2.3.1.21), encoded by Cpt1a or Cpt1c or Cpt1b. PMID 15794660.
- L-carnitine + 3-hydroxy trans7,10-hexadecadienoyl-CoA <-> CoA + 3-Hydroxy Trans7,10-Hexadecadienoyl Carnitine in the cytosol. Production of 3-Hydroxy Hexadecadienoyl Carnitine (EC 2.3.1.21), encoded by Cpt1a or Cpt1c or Cpt1b. PMID 21281499.
- L-carnitine + hexadecanedioyl-CoA <-> CoA + hexadecanedioic acid mono-L-carnitine ester in the cytosol. Production of Hexadecanedioylcarnitine (EC 2.3.1.21), encoded by Cpt1a or Cpt1c or Cpt1b. PMID 20173117. Journal of lipid research vol 15(1974)
- L-carnitine + 3-hydroxyhexadecanoyl-CoA <-> CoA + 3-Hydroxyhexadecanoylcarnitine in the cytosol. Production of 3-Hydroxyhexadecanoylcarnitinec (EC 2.3.1.21), encoded by Cpt1a or Cpt1c or Cpt1b. PMID 15794660.
- L-carnitine + 3-hydroxyoctadecenoyl-CoA <-> CoA + 3-Hydroxy-Octadecenoyl Carnitine in the cytosol. Production of 3-Hydroxyoctadecenoylcarnitinec (EC 2.3.1.21), encoded by Cpt1a or Cpt1c or Cpt1b. PMID 15794660.
- L-carnitine + 3-hydroxyoctadecadienoyl-CoA <-> CoA + 3-Hydroxyoctadecadienoylcarnitine in the cytosol. Production of 3-Hydroxyoctadecadienoylcarnitine (EC 2.3.1.21), encoded by Cpt1a or Cpt1c or Cpt1b. PMID 15794660.
- L-carnitine + (S)-3-hydroxyoctadecanoyl-CoA <-> CoA + 3-Hydroxyoctadecanoyl Carnitine in the cytosol. Production of 3-Hydroxyoctadecanoylcarnitine (EC 2.3.1.21), encoded by Cpt1a or Cpt1c or Cpt1b. PMID 7977144.
- (R)-3-hydroxybutanoyl-CoA + L-carnitine <-> CoA + 3-Hydroxy Butyryl Carnitine in the cytosol. Production of 3-Hydroxybytyryl Carnitinec (EC 2.3.1.21), encoded by Cpt1a or Cpt1c or Cpt1b. PMID 17442642.
- isovaleryl-CoA + L-carnitine <-> CoA + Isovaleryl Carnitine in the cytosol. Production of Isovalerylcarnitine (EC 2.3.1.21), encoded by Cpt1a or Cpt1c or Cpt1b. PMID 20807522, 20591710.
- L-carnitine + tiglyl-CoA <-> CoA + Tiglyl Carnitine in the cytosol. Production of Tiglylcarnitine (EC 2.3.1.21), encoded by Cpt1a or Cpt1b. PMID 8930414, 14518824.
- hexanoyl-CoA + L-carnitine <-> CoA + Hexanoyl Carnitine in the cytosol. Production of Hexanoylcarnitine (EC 2.3.1.21), encoded by Cpt1a or Cpt1c or Cpt1b. PMID 8214594, 8496747, 8491807.
- L-carnitine + adipoyl-CoA <-> CoA + Adipoyl Carnitine in the cytosol. Production of Adipoylcarnitine (EC 2.3.1.21), encoded by Cpt1a or Cpt1c or Cpt1b.
- Adipoyl Carnitine [peroxisome] <-> Adipoyl Carnitine [cytosol]. Transport of Adipoyl Carnitine into Cytosol, encoded by Slc25a20. PMID 18264800, 11001805, 10486279, 11257506.
- L-carnitine + octenoyl-CoA <-> CoA + Octenoyl Carnitine in the cytosol. Production of Ocetenoylcarnitine (EC 2.3.1.21), encoded by Cpt1a or Cpt1c or Cpt1b. PMID 16046200.
- L-carnitine + suberyl-CoA <-> CoA + Suberyl Carnitine in the cytosol. Production of Suberylcarnitine (EC 2.3.1.21), encoded by Cpt1a or Cpt1c or Cpt1b.
- Suberyl Carnitine [peroxisome] <-> Suberyl Carnitine [cytosol]. Transport of Suberyl Carnitine into Cytosol, encoded by Slc25a20. PMID 18264800, 11001805, 10486279, 11257506.
- L-carnitine + dodecanedioyl-CoA <-> CoA + Dodecanedioyl Carnitine in the cytosol. Formation of Dodecanedioyl Carnitine (EC 2.3.1.21), encoded by Cpt1a or Cpt1c or Cpt1b. PMID 16146704.
- Dodecanedioyl Carnitine [peroxisome] <-> Dodecanedioyl Carnitine [cytosol]. Transport of Dodecanedioyl Carnitine into Cytosol, encoded by Slc25a20. PMID 18264800, 11001805, 10486279, 11257506.
- L-carnitine + succinyl-CoA <-> CoA + Succinyl Carnitine in the cytosol. Succ->C4Dcc (EC 2.3.1.21), encoded by Cpt1a or Cpt1c or Cpt1b. PMID 15060085.
- Succinyl Carnitine [peroxisome] <-> Succinyl Carnitine [cytosol]. Transport of Succinyl Carnitine into Cytosol, encoded by Slc25a20. PMID 18264800, 11001805, 10486279, 11257506.
- glutaryl-CoA + H+ + L-carnitine <-> CoA + Glutaryl Carnitine in the cytosol. Production of Glutaryl Carnitine (EC 2.3.1.21), encoded by Cpt1a or Cpt1c or Cpt1b. PMID 16602100. http://www.perkinelmergenetics.com/GlutaricAcidemiaTypeI.html
- L-carnitine + 3-hydroxyisovaleryl-CoA <-> CoA + 3-Hydroxy-Isovaleryl Carnitine in the cytosol. (3-Hydroxyisovalerylcoa->3-Hydroxyisovalerylcarnitine) (EC 2.3.1.21), encoded by Cpt1a or Cpt1b. PMID 8582058. http://www.perkinelmergenetics.com/3Hydroxy3MethylglutarylCoALyaseDeficiency.html
- L-carnitine + 11-octadecenoyl-CoA <-> CoA + (11Z)-octadecenoylcarnitine in the cytosol. Transport of 11-Octadecenoyl Carnitine into the Mitochondrial Matrix, encoded by Cpt1a or Cpt1c or Cpt1b. PMID 10856709, 9063439, 11257506.
- (11Z)-octadecenoylcarnitine [cytosol] <-> (11Z)-octadecenoylcarnitine [mitochondria]. Transport of 11-Octadecenoyl Carnitine into the Mitochondrial Matrix, encoded by Slc25a20. PMID 10856709, 9063439, 11257506.
- CoA + (11Z)-octadecenoylcarnitine <-> L-carnitine + 11-octadecenoyl-CoA in the mitochondria. Transport of 11-Octadecenoyl Carnitine into the Mitochondrial Matrix (EC 2.3.1.21), encoded by Cpt2. PMID 10856709, 9063439, 11257506.
- CoA + Octadecenoyl Carnitine (Hypothetical, Position Of Double Bond Unknown) <-> L-carnitine + octadecenoyl-CoA in the mitochondria. Transport of octadecenoyl-CoA into Mitochondrial Matrix (EC 2.3.1.21), encoded by Cpt2. PMID 10856709, 9063439, 11257506.
- FAD + H2O + octadecenoyl-CoA -> FADH2 + 3-hydroxyoctadecenoyl-CoA in the mitochondria. Fatty Acid Beta Oxidation (C18:1->C18:1Oh), Mitochondrial, encoded by Acadvl and Hadha. PMID 9510849.
- 3-hydroxyoctadecenoyl-CoA [mitochondria] <-> 3-hydroxyoctadecenoyl-CoA [cytosol]. Transport of 3-Hydroxyoctadecenoylcoa from Mitochondria into the Cytosol, encoded by Dbi. PMID 20511713, 11859412, 16908521, 8001684.
- 5 CoA + 4 FAD + 5 H2O + 5 NAD+ + 11-octadecenoyl-CoA -> 5 acetyl-CoA + 4 FADH2 + 5 H+ + 5 NADH + octanoyl-CoA in the mitochondria. Beta Oxidation Fatty Acid (EC 4.2.1.74), encoded by Acadm or Acads.
- CoA + FAD + H2O + NAD+ + 11-octadecenoyl-CoA -> acetyl-CoA + FADH2 + H+ + NADH + palmitoleoyl-CoA in the mitochondria. Fatty Acid Beta Oxidation (C18:1->C16:1), Mitochondrial, encoded by Acadvl and Hadha and Hadhb. PMID 20195903, 20490924, 17143551.
- 4 CoA + 3 FAD + 4 H2O + 4 NAD+ + palmitoleoyl-CoA -> 4 acetyl-CoA + 3 FADH2 + 4 H+ + 4 NADH + octanoyl-CoA in the mitochondria. Beta Oxidation Fatty Acid (EC 4.2.1.74), encoded by Acadm or Acads.
- CoA + FAD + H2O + NAD+ + palmitoleoyl-CoA -> (7Z)-tetradecenoyl-CoA + acetyl-CoA + FADH2 + H+ + NADH in the mitochondria. Fatty Acid Beta Oxidation (C16:1->C14:1), Mitochondrial, encoded by Acadvl and Hadha and Hadhb. PMID 20195903, 20490924, 17143551.
- (7Z)-tetradecenoyl-CoA + CoA + FAD + H2O + NAD+ -> acetyl-CoA + FADH2 + H+ + NADH + 5-dodecenoyl-CoA in the mitochondria. Fatty Acid Beta Oxidation (C14:1->C12:1), Mitochondrial, encoded by Acadvl and Hadha and Hadhb. PMID 20195903, 20490924, 17143551.
- CoA + FAD + H2O + NAD+ + 5-dodecenoyl-CoA -> acetyl-CoA + FADH2 + H+ + NADH + trans-3-decenoyl-CoA in the mitochondria. Fatty Acid Beta Oxidation (C12:1->C10:1), Mitochondrial, encoded by Acadm and Echs1 and Hadh and Acaa2. PMID 20195903, 20490924, 17143551.
- (7Z)-tetradecenoyl-CoA + FAD + H2O -> FADH2 + 3-hydroxy tetradecenoyl-7-CoA in the mitochondria. Fatty Acid Beta Oxidation (C14:1->C14:1Oh), Mitochondrial, encoded by Acadvl and Hadha. PMID 21281499.
- 3-hydroxy tetradecenoyl-7-CoA [mitochondria] <-> 3-hydroxy tetradecenoyl-7-CoA [cytosol]. transport of 3-hydroxytetradecenoyl-CoA from mitochondria into cytosol, encoded by Dbi. PMID 20511713, 11859412, 16908521, 8001684.
- FAD + H2O + palmitoleoyl-CoA -> FADH2 + 3-hydroxyhexadecenoyl-CoA in the mitochondria. Production of 3-Hydroxyhexadecenoylcoa, encoded by Acadvl and Hadha. PMID 9510849, 10657369.
- 3-hydroxyhexadecenoyl-CoA [mitochondria] <-> 3-hydroxyhexadecenoyl-CoA [cytosol]. Transport of 3-Hydroxyhexadecenoylcoa from Mitochondria into the Cytosol, encoded by Dbi. PMID 20511713, 11859412, 16908521, 8001684.
- L-carnitine + octadecenoyl-CoA <-> CoA + Octadecenoyl Carnitine (Hypothetical, Position Of Double Bond Unknown) in the cytosol. Transport of octadecenoyl-CoA into Mitochondrial Matrix, encoded by Cpt1a or Cpt1c or Cpt1b. PMID 10856709, 9063439, 11257506.
- Octadecenoyl Carnitine (Hypothetical, Position Of Double Bond Unknown) [cytosol] <-> Octadecenoyl Carnitine (Hypothetical, Position Of Double Bond Unknown) [mitochondria]. Transport of octadecenoyl-CoA into Mitochondrial Matrix, encoded by Slc25a20. PMID 10856709, 9063439, 11257506.
- CoA + FAD + H2O + linolenoyl-CoA + NAD+ -> acetyl-CoA + FADH2 + H+ + NADH + 7,10,13-hexadecatrienoyl-CoA in the mitochondria. Fatty Acid Beta Oxidation (C18:3->C16:3), Mitochondrial, encoded by Acadvl and Hadha and Hadhb. PMID 20195903, 20490924, 17143551.
- CoA + FAD + H2O + NAD+ + 7,10,13-hexadecatrienoyl-CoA -> acetyl-CoA + FADH2 + H+ + NADH + 5,8,11-tetradecatrienoyl-CoA in the mitochondria. Fatty Acid Beta Oxidation (C16:3->C14:3), Mitochondrial, encoded by Acadvl and Hadha and Hadhb. PMID 20195903, 20490924, 17143551.
- CoA + FAD + H2O + NAD+ + 5,8,11-tetradecatrienoyl-CoA -> acetyl-CoA + FADH2 + H+ + NADH + 3,6,9-dodecatrienoyl-CoA in the mitochondria. Fatty Acid Beta Oxidation (C14:3->C12:3), Mitochondrial, encoded by Acadvl and Hadha and Hadhb. PMID 20195903, 20490924, 17143551.
- 3,6,9-dodecatrienoyl-CoA -> 2,6,9-dodecatrienoyl-CoA in the mitochondria. Isomerization (C12:3), Mitochondrial (EC 5.3.3.8), encoded by Eci1. PMID 15351645.
- CoA + H2O + NAD+ + 2,6,9-dodecatrienoyl-CoA -> acetyl-CoA + H+ + NADH + 4,7-decadienoyl-CoA in the mitochondria. Fatty Acid Beta Oxidation (C12:3->C10:2), Mitochondrial, encoded by Echs1 and Hadh and Acaa2. PMID 20195903, 20490924, 17143551.
- FAD + 4,7-decadienoyl-CoA -> FADH2 + 2,4,7-decatrienoyl-CoA in the mitochondria. Fatty Acid Beta Oxidation (C10:2->C10:3), Mitochondrial (EC 1.3.8.7), encoded by Acadm. PMID 15337167.
- H+ + NADPH + 2,4,7-decatrienoyl-CoA -> NADP+ + 3,7-decadienoyl-CoA in the mitochondria. Fatty Acid Beta Oxidation (C10:3->C10:2), Mitochondrial (EC 1.3.1.124), encoded by Decr1. PMID 7818482.
- 3,7-decadienoyl-CoA -> 2,7-decadienoyl-CoA in the mitochondria. Isomerization (C10:2), Mitochondrial (EC 5.3.3.8), encoded by Eci1. PMID 15351645.
- CoA + H2O + NAD+ + 2,7-decadienoyl-CoA -> acetyl-CoA + H+ + NADH + 5-octenoyl-CoA in the mitochondria. Fatty Acid Beta Oxidation (C10:2->C8:1), Mitochondrial, encoded by Echs1 and Hadh and Acaa2. PMID 20195903, 20490924, 17143551.
- CoA + FAD + H2O + NAD+ + 5-octenoyl-CoA -> acetyl-CoA + FADH2 + H+ + NADH + 3-hexenoyl-CoA in the mitochondria. Fatty Acid Beta Oxidation (C8:1->C6:1), Mitochondrial, encoded by Acadm and Echs1 and Hadh and Acaa2. PMID 20195903, 20490924, 17143551.
- 3-hexenoyl-CoA -> (2E)-hexenoyl-CoA in the mitochondria. Isomerization (C6:1), Mitochondrial (EC 5.3.3.8), encoded by Eci1. PMID 15351645.
- (2E)-hexenoyl-CoA + H+ + NADPH <-> hexanoyl-CoA + NADP+ in the mitochondria. trans-hex-2-enoyl-CoA reductase (EC 1.3.1.38), encoded by Mecr. PMID 12654921.
- H2O + hexanoyl-CoA -> CoA + H+ + hexanoic acid in the mitochondria. Hexanoyl-CoA hydrolase, Mitochondrial (EC 3.1.2.2), encoded by Acot9.
- H2O + 7,10,13-hexadecatrienoyl-CoA -> CoA + H+ + (Z,Z,Z)-7,10,13-hexadecatrienoic acid in the mitochondria. Hydrolysis of 7, 10, 13-Hexadecatrienoylcoa to 7, 10, 13-Hexadecatrienoic Acid (EC 3.1.2.2), encoded by Acot7 or Acot8 or Acot13 or Acot2 or Acot3. PMID 11755680.
- 5 CoA + 4 FAD + 5 H2O + 5 NAD+ + oleoyl-CoA -> 5 acetyl-CoA + 4 FADH2 + 5 H+ + 5 NADH + octanoyl-CoA in the mitochondria. Beta Oxidation Fatty Acid (EC 4.2.1.74), encoded by Acadm or Acads.
- ATP + CoA + elaidate -> (2E)-octadecenoyl-CoA + AMP + PPi in the cytosol. fatty-acid-CoA ligase (EC 6.2.1.3), encoded by Acsl1. PMID 15292367.
- ATP + butyrate + CoA -> AMP + butyryl-CoA + PPi in the mitochondria. fatty-acid-CoA ligase (butanoate), mitochondrial (EC 6.2.1.2), encoded by Acsm1. PMID 11470804, 3297476.
- 7 CoA + 7 FAD + 7 H2O + 7 NAD+ + palmitoyl-CoA -> 8 acetyl-CoA + 7 FADH2 + 7 H+ + 7 NADH in the mitochondria. Beta Oxidation of Long Chain Fatty Acid (EC 1.3.8.7), encoded by Acadm or Acads. PMID 2565344, 3035565.
- 4 CoA + 4 FAD + 4 H2O + 4 NAD+ + palmitoyl-CoA -> 4 acetyl-CoA + 4 FADH2 + 4 H+ + 4 NADH + octanoyl-CoA in the mitochondria. Beta Oxidation of Long Chain Fatty Acid (EC 4.2.1.74), encoded by Acadm or Acads.
- 7 CoA + 7 FAD + 7 H2O + heptadecanoyl-CoA + 7 NAD+ -> 7 acetyl-CoA + 7 FADH2 + 7 H+ + 7 NADH + propanoyl-CoA in the mitochondria. Beta Oxidation of Long Chain Fatty Acid (Odd Chain) (EC 1.3.8.7), encoded by Acadm. PMID 2565344.
- (6Z,9Z)-octadecadienoyl-CoA + 5 CoA + 3 FAD + 5 H2O + 5 NAD+ -> 5 acetyl-CoA + 3 FADH2 + 5 H+ + 5 NADH + octanoyl-CoA in the mitochondria. Beta Oxidation of Fatty Acid (EC 4.2.1.74), encoded by Acadm or Acads.
- 5 CoA + 2 FAD + gamma-linolenoyl-CoA + 5 H2O + 5 NAD+ -> 5 acetyl-CoA + 2 FADH2 + 5 H+ + 5 NADH + octanoyl-CoA in the peroxisome. Beta Oxidation of Long Chain Fatty Acid (EC 4.2.1.74), encoded by ((Acaa1a or Acaa1b) and Hsd17b4 and Acox1) or ((Acaa1a or Acaa1b) and Ehhadh and Acox1).
- 3-oxo-all-cis-6,9,12,15,18-tetracosapentaenoyl-CoA + CoA + 2 H+ <-> (7Z,10Z,13Z,16Z)-docosatetraenoyl-CoA + acetyl-CoA in the peroxisome. acetyl-CoA C-acyltransferase (EC 2.3.1.16), encoded by Acaa1a or Acaa1b. PMID 11734209.
- (7Z,10Z,13Z,16Z)-docosatetraenoyl-CoA + CoA + FAD + H2O + NAD+ -> acetyl-CoA + arachidonoyl-CoA + FADH2 + H+ + NADH in the peroxisome. Beta Oxidation of Long Chain Fatty Acid (EC 4.2.1.74), encoded by ((Acaa1a or Acaa1b) and Hsd17b4 and Acox1) or ((Acaa1a or Acaa1b) and Ehhadh and Acox1).
- arachidonoyl-CoA + L-carnitine -> arachidonyl-carnitine + CoA in the peroxisome. palmitoyl-CoA:L-carnitine O-palmitoyltransferase (EC 2.3.1.21), encoded by Cpt1a and Cpt2. PMID 1735445, 1988962, 2355017, 6361812, 7892212.
- arachidonoyl-CoA + FAD -> FADH2 + 2,5,8,11,14-eicosapentaenoyl-CoA in the peroxisome. Fatty Acid Beta Oxidation (C20:4->C20:5), Peroxisomal (EC 1.3.3.6), encoded by Acox1. PMID 18536048, 17458872.
- CoA + H2O + NAD+ + 2,5,8,11,14-eicosapentaenoyl-CoA -> acetyl-CoA + H+ + NADH + 3,6,9,12-octadecatetraenoyl-CoA in the peroxisome. Fatty Acid Beta Oxidation (C20:5->C18:4), Peroxisomal, encoded by (Acaa1a or Acaa1b) and Ehhadh and Hsd17b4. PMID 20064629.
- 3,6,9,12-octadecatetraenoyl-CoA -> 2,6,9,12-octadecatetraenoyl-CoA in the peroxisome. Isomerization (C18:4), Peroxisomal, encoded by Ehhadh or Eci2. PMID 1495956, 2303409, 10419495, 3582650.
- CoA + H2O + NAD+ + 2,6,9,12-octadecatetraenoyl-CoA -> acetyl-CoA + H+ + NADH + 4,7,10-hexadecatrienoyl-CoA in the peroxisome. Fatty Acid Beta Oxidation (C18:4->C16:3), Peroxisomal, encoded by (Acaa1a or Acaa1b) and Ehhadh and Hsd17b4. PMID 20064629.
- FAD + 4,7,10-hexadecatrienoyl-CoA -> FADH2 + 2,4,7,10-hexadecatetraenoyl-CoA in the peroxisome. Fatty Acid Beta Oxidation (C16:3->C16:4), Peroxisomal (EC 1.3.3.6), encoded by Acox1. PMID 18536048, 17458872.
- H+ + NADPH + 2,4,7,10-hexadecatetraenoyl-CoA -> NADP+ + 3,7,10-hexadecatrienoyl-CoA in the peroxisome. Fatty Acid Beta Oxidation (C16:4->C16:3), Peroxisomal (EC 1.3.1.124), encoded by Decr2. PMID 11514237.
- 3,7,10-hexadecatrienoyl-CoA -> 2,7,10-hexadecatrienoyl-CoA in the peroxisome. Isomerization (C16:3), Peroxisomal, encoded by Ehhadh or Eci2. PMID 1495956, 2303409, 10419495, 3582650.
- CoA + H2O + NAD+ + 2,7,10-hexadecatrienoyl-CoA -> acetyl-CoA + (5Z,8Z)-tetradecadienoyl-CoA + H+ + NADH in the peroxisome. Fatty Acid Beta Oxidation (C16:3->C14:2), Peroxisomal, encoded by (Acaa1a or Acaa1b) and Ehhadh and Hsd17b4. PMID 20558530.
- (5Z,8Z)-tetradecadienoyl-CoA + CoA + FAD + H2O + NAD+ -> acetyl-CoA + FADH2 + H+ + NADH + 3,6-dodecadienoyl-CoA in the peroxisome. Fatty Acid Beta Oxidation (C14:2->C12:2), Peroxisomal, encoded by (Acaa1a or Acaa1b) and Ehhadh and Hsd17b4 and Acox1. PMID 20558530.
- 3,6-dodecadienoyl-CoA -> 2,6-dodecadienoyl-CoA in the peroxisome. Isomerization (C12:2), Peroxisomal, encoded by Ehhadh or Eci2. PMID 1495956, 2303409, 10419495, 3582650.
- CoA + H2O + NAD+ + 2,6-dodecadienoyl-CoA -> 4-cis-decenoyl-CoA + acetyl-CoA + H+ + NADH in the peroxisome. Fatty Acid Beta Oxidation (C12:2->C10:1), Peroxisomal, encoded by (Acaa1a or Acaa1b) and Ehhadh and Hsd17b4. PMID 20558530.
- 4-cis-decenoyl-CoA + FAD -> FADH2 + 2-trans-4-cis-decadienoyl-CoA in the peroxisome. long-chain-acyl-CoA dehydrogenase (4-cis-decenoyl-CoA) (EC 1.3.8.8), encoded by Acox3 or Acox1. PMID 10407780, 11356167, 8973539, 18536048, 17458872.
- H+ + NADPH + 2-trans-4-cis-decadienoyl-CoA -> NADP+ + trans-3-decenoyl-CoA in the peroxisome. Fatty Acid Beta Oxidation (C10:2->C10:1), Peroxisomal (EC 1.3.1.124), encoded by Decr2. PMID 11514237.
- (7Z,10Z,13Z,16Z)-docosatetraenoyl-CoA + H2O -> adrenic acid + CoA + H+ in the peroxisome. peroxisomal acyl-CoA thioesterase (EC 4.1.1.65), encoded by Acot2 or Acot3. PMID 10944470.
- CoA + FAD + H2O + NAD+ + octanoyl-CoA -> acetyl-CoA + FADH2 + H+ + hexanoyl-CoA + NADH in the peroxisome. Fatty Acid Beta Oxidation (C8->C6), Peroxisomal, encoded by (Acaa1a or Acaa1b) and Ehhadh and Hsd17b4 and Acox1. PMID 11411544.
- CoA + FAD + H2O + hexanoyl-CoA + NAD+ -> acetyl-CoA + butyryl-CoA + FADH2 + H+ + NADH in the peroxisome. Fatty Acid Beta Oxidation (C6->C4), Peroxisomal, encoded by (Acaa1a or Acaa1b) and Ehhadh and Hsd17b4 and Acox1. PMID 11356164.
- H2O + hexanoyl-CoA -> CoA + H+ + hexanoic acid in the peroxisome. Hexanoyl-CoA hydrolase, Peroxisome (EC 3.1.2.-), encoded by Acot8.
- CoA + eicosanoyl-CoA + FAD + H2O + NAD+ -> acetyl-CoA + FADH2 + H+ + NADH + stearoyl-CoA in the mitochondria. Beta Oxidation of Long Chain Fatty Acid (EC 4.2.1.74), encoded by Acadm or Acads.
- FAD + H2O + stearoyl-CoA -> FADH2 + (S)-3-hydroxyoctadecanoyl-CoA in the mitochondria. Fatty Acid Beta Oxidation (C18->C18Oh), Mitochondrial, encoded by Acadvl and Hadha. PMID 11751554.
- (S)-3-hydroxyoctadecanoyl-CoA [mitochondria] <-> (S)-3-hydroxyoctadecanoyl-CoA [cytosol]. diazepam binding inhibitor, acyl-CoA binding protein, encoded by Dbi. PMID 20511713, 11859412, 16908521, 8001684.
- CoA + dihomo-gamma-linolenoyl-CoA + FAD + H2O + NAD+ -> acetyl-CoA + FADH2 + gamma-linolenoyl-CoA + H+ + NADH in the mitochondria. Beta Oxidation of Fatty Acid (EC 4.2.1.74), encoded by Acadm or Acads.
- 5 CoA + gamma-linolenoyl-CoA + 5 H2O + 5 NAD+ + 2 O2 -> 5 acetyl-CoA + 5 H+ + 2 H2O2 + 5 NADH + octanoyl-CoA in the mitochondria. Beta Oxidation of Fatty Acid (EC 4.2.1.74), encoded by Acadm or Acads.
- (8Z,11Z,14Z,17Z)-eicosatetraenoyl-CoA + CoA + FAD + H2O + NAD+ -> (6Z,9Z,12Z,15Z)-octadecatetraenoyl-CoA + acetyl-CoA + FADH2 + H+ + NADH in the mitochondria. Beta Oxidation Fatty Acid (EC 4.2.1.74), encoded by Acadm or Acads.
- (6Z,9Z,12Z,15Z)-octadecatetraenoyl-CoA + 5 CoA + FAD + 5 H2O + 5 NAD+ -> 5 acetyl-CoA + FADH2 + 5 H+ + 5 NADH + octanoyl-CoA in the mitochondria. Beta Oxidation of Fatty Acid (EC 4.2.1.74), encoded by Acadm or Acads.
- (6Z,9Z,12Z,15Z)-octadecatetraenoyl-CoA + CoA + FAD + H2O + NAD+ -> acetyl-CoA + FADH2 + H+ + NADH + 4,7,10,13-hexadecatetraenoyl-CoA in the mitochondria. Fatty Acid Beta Oxidation (C18:4->C16:4), Mitochondrial, encoded by Acadvl and Hadha and Hadhb. PMID 20195903, 20490924, 17143551.
- FAD + 4,7,10,13-hexadecatetraenoyl-CoA -> FADH2 + 2,4,7,10,13-hexadecapentaenoyl-CoA in the mitochondria. Fatty Acid Beta Oxidation (C16:4->C16:5), Mitochondrial (EC 1.3.8.-), encoded by Acadvl. PMID 17374501.
- H+ + NADPH + 2,4,7,10,13-hexadecapentaenoyl-CoA -> NADP+ + 3,7,10,13-hexadecatetraenoyl-CoA in the mitochondria. Fatty Acid Beta Oxidation (C16:5->C16:4), Mitochondrial (EC 1.3.1.124), encoded by Decr1. PMID 7818482.
- 3,7,10,13-hexadecatetraenoyl-CoA -> 2,7,10,13-hexadecatetraenoyl-CoA in the mitochondria. Isomerization (C16:4), Mitochondrial (EC 5.3.3.8), encoded by Eci1. PMID 15351645.
- CoA + H2O + NAD+ + 2,7,10,13-hexadecatetraenoyl-CoA -> acetyl-CoA + H+ + NADH + 5,8,11-tetradecatrienoyl-CoA in the mitochondria. Fatty Acid Beta Oxidation (C16:4->C14:3), Mitochondrial, encoded by Hadha and Hadhb. PMID 20195903, 20490924, 17143551.
- (7Z,10Z,13Z,16Z)-docosatetraenoyl-CoA + CoA + FAD + H2O + NAD+ -> acetyl-CoA + arachidonoyl-CoA + FADH2 + H+ + NADH in the mitochondria. Beta Oxidation of Long Chain Fatty Acid (EC 4.2.1.74), encoded by Acadm or Acads.
- arachidonoyl-CoA + 9 CoA + 5 FAD + 9 H2O + 9 NAD+ -> 10 acetyl-CoA + 5 FADH2 + 9 H+ + 9 NADH in the mitochondria. Beta Oxidation of Long Chain Fatty Acid (EC 1.3.8.7), encoded by Acadm or Acads. PMID 2565344, 3035565.
- arachidonoyl-CoA + O2 -> 2-trans-cis,cis,cis,cis-4,8,11,14-eicosapentaenoyl-CoA + H2O2 in the mitochondria. acyl-CoA oxidase (EC 1.3.3.6), encoded by Acox1. PMID 10407780, 7775433.